Pathway: Methane metabolism - Mycolicibacterium sarraceniae
KEGG pathway msar00680
Organism: Mycolicibacterium sarraceniae (Prokaryotes > Bacteria > Actinomycetota > Mycolicibacterium)
The steps and any description are KEGG's general ones. This genome's genes are matched to them by orthology.
Class: Metabolism > Energy metabolism

Serine biosynthesis, glycerate-3P => serine (module M00020, complete in this genome):
(1) 3-Phospho-D-glycerate => 3-Phosphonooxypyruvate. 3-Phospho-D-glycerate + NAD+ <=> 3-Phosphonooxypyruvate + NADH + H+ (R01513, EC 1.1.1.95). Catalysed by D-3-phosphoglycerate dehydrogenase / 2-oxoglutarate reductase: MSAR_00010, serA_2 (MSAR_48740).
(2) 3-Phosphonooxypyruvate => O-Phospho-L-serine. O-Phospho-L-serine + 2-Oxoglutarate <=> 3-Phosphonooxypyruvate + L-Glutamate (R04173, EC 2.6.1.52). Catalysed by phosphoserine aminotransferase: serC (MSAR_08660).
(3) O-Phospho-L-serine => L-Serine. O-Phospho-L-serine + H2O <=> L-Serine + Orthophosphate (R00582, EC 3.1.3.3). Catalysed by phosphoserine phosphatase: serB (MSAR_00550).

F420 biosynthesis, archaea (module M00378, partly present):
(1) 5-Amino-6-(1-D-ribitylamino)uracil => 5-Amino-5-(4-hydroxybenzyl)-6-(D-ribitylimino)-5,6-dihydrouracil. 5-Amino-6-(1-D-ribitylamino)uracil + L-Tyrosine + S-Adenosyl-L-methionine <=> 5-Amino-5-(4-hydroxybenzyl)-6-(D-ribitylimino)-5,6-dihydrouracil + Iminoglycine + L-Methionine + 5'-Deoxyadenosine (R12161, EC 2.5.1.147). Catalysed by FO synthase: fbiC (MSAR_27780).
(2) 5-Amino-5-(4-hydroxybenzyl)-6-(D-ribitylimino)-5,6-dihydrouracil => 7,8-Didemethyl-8-hydroxy-5-deazariboflavin. 5-Amino-5-(4-hydroxybenzyl)-6-(D-ribitylimino)-5,6-dihydrouracil + S-Adenosyl-L-methionine <=> 7,8-Didemethyl-8-hydroxy-5-deazariboflavin + Ammonia + L-Methionine + 5'-Deoxyadenosine (R12162, EC 4.3.1.32). Catalysed by FO synthase: fbiC.
(3) New starting compound: (2S)-2-Phospholactate => (2S)-Lactyl-2-diphospho-5'-guanosine. (2S)-2-Phospholactate + GTP <=> (2S)-Lactyl-2-diphospho-5'-guanosine + Diphosphate (R09397, EC 2.7.7.68). Catalysed by 2-phospho-L-lactate/phosphoenolpyruvate guanylyltransferase: cofC (MSAR_48590).
(4) (2S)-Lactyl-2-diphospho-5'-guanosine + 7,8-Didemethyl-8-hydroxy-5-deazariboflavin => Coenzyme F420-0. 7,8-Didemethyl-8-hydroxy-5-deazariboflavin + (2S)-Lactyl-2-diphospho-5'-guanosine <=> Coenzyme F420-0 + GMP (R09398, EC 2.7.8.28). Catalysed by LPPG:FO 2-phospho-L-lactate transferase: cofD (MSAR_04240).
(5) Coenzyme F420-0 => Coenzyme F420-1. Coenzyme F420-0 + GTP + L-Glutamate <=> Coenzyme F420-1 + GDP + Orthophosphate (R09399, EC 6.3.2.31). Catalysed by dehydro coenzyme F420 reductase / coenzyme F420-0:L-glutamate ligase / coenzyme F420-1:gamma-L-glutamate ligase: fbiB (MSAR_04250).
(6) Coenzyme F420-1 => Coenzyme F420. Coenzyme F420-1 + GTP + L-Glutamate <=> Coenzyme F420 + GDP + Orthophosphate (R09400, EC 6.3.2.34). Catalysed by dehydro coenzyme F420 reductase / coenzyme F420-0:L-glutamate ligase / coenzyme F420-1:gamma-L-glutamate ligase: fbiB.

Formaldehyde assimilation, ribulose monophosphate pathway (module M00345, partly present):
(1) D-Ribulose 5-phosphate + Formaldehyde => D-arabino-Hex-3-ulose 6-phosphate. Reaction R05338. No gene is listed for this step.
(2) D-arabino-Hex-3-ulose 6-phosphate => D-Fructose 6-phosphate. Reaction R05339. No gene is listed for this step.
(3) D-Fructose 6-phosphate => D-Fructose 1,6-bisphosphate. ATP + D-Fructose 6-phosphate <=> ADP + D-Fructose 1,6-bisphosphate (R00756, EC 2.7.1.11). Catalysed by ATP-dependent phosphofructokinase / diphosphate-dependent phosphofructokinase: MSAR_00250, MSAR_48880.
(4) D-Fructose 1,6-bisphosphate <=> D-Glyceraldehyde 3-phosphate. D-Fructose 1,6-bisphosphate <=> Glycerone phosphate + D-Glyceraldehyde 3-phosphate (R01068, EC 4.1.2.13). Catalysed by fructose-bisphosphate aldolase, class I: MSAR_05640; fructose-bisphosphate aldolase, class II: fbaA (MSAR_21390).

Further reactions:
  Glycine => L-Serine. 5,10-Methylenetetrahydrofolate + Glycine + H2O <=> Tetrahydrofolate + L-Serine (R00945, EC 2.1.2.1). Catalysed by glycine hydroxymethyltransferase: glyA (MSAR_26780).
  2-Phospho-D-glycerate <=> Phosphoenolpyruvate. 2-Phospho-D-glycerate <=> Phosphoenolpyruvate + H2O (R00658, EC 4.2.1.11). Catalysed by enolase 1/2/3: eno (MSAR_06660).
  Phosphoenolpyruvate => Oxaloacetate. Orthophosphate + Oxaloacetate <=> H2O + Phosphoenolpyruvate + CO2 (R00345, EC 4.1.1.31). Catalysed by phosphoenolpyruvate carboxylase: ppc (MSAR_44280).
  Acetate <=> Acetyl phosphate. ATP + Acetate <=> ADP + Acetyl phosphate (R00315, EC 2.7.2.1). Catalysed by acetate kinase: ackA (MSAR_21680).
  Acetyl phosphate <=> Acetyl-CoA. Acetyl-CoA + Orthophosphate <=> CoA + Acetyl phosphate (R00230, EC 2.3.1.8). Catalysed by phosphate acetyltransferase: pta (MSAR_21670).
  Acetate <=> Acetyl-CoA. ATP + Acetate + CoA <=> AMP + Diphosphate + Acetyl-CoA (R00235, EC 6.2.1.1). Catalysed by acetyl-CoA synthetase: MSAR_11810.
  D-Fructose 1,6-bisphosphate => D-Fructose 6-phosphate. D-Fructose 1,6-bisphosphate + H2O <=> D-Fructose 6-phosphate + Orthophosphate (R00762, EC 3.1.3.11). Catalysed by fructose-1,6-bisphosphatase II: glpX (MSAR_26860).
  L-Serine => 5,10-Methylenetetrahydromethanopterin. L-Serine + 5,6,7,8-Tetrahydromethanopterin <=> 5,10-Methylenetetrahydromethanopterin + Glycine + H2O (R09099, EC 2.1.2.1). Catalysed by glycine hydroxymethyltransferase: glyA.
  2-Phospho-D-glycerate <=> 3-Phospho-D-glycerate (R01518, EC 5.4.2.11). Catalysed by 2,3-bisphosphoglycerate-dependent phosphoglycerate mutase: gpmA (MSAR_22950).
  Phosphoenolpyruvate => Enolpyruvoyl-2-diphospho-5'-guanosine. Phosphoenolpyruvate + GTP <=> Enolpyruvoyl-2-diphospho-5'-guanosine + Diphosphate (R12646, EC 2.7.7.105). Catalysed by 2-phospho-L-lactate/phosphoenolpyruvate guanylyltransferase: cofC.
  Enolpyruvoyl-2-diphospho-5'-guanosine + 7,8-Didemethyl-8-hydroxy-5-deazariboflavin => Dehydro coenzyme F420-0. Enolpyruvoyl-2-diphospho-5'-guanosine + 7,8-Didemethyl-8-hydroxy-5-deazariboflavin <=> GMP + Dehydro coenzyme F420-0 (R12648, EC 2.7.8.28). Catalysed by LPPG:FO 2-phospho-L-lactate transferase: cofD.
  Dehydro coenzyme F420-0 => Coenzyme F420-0. Coenzyme F420-0 + FMN <=> Dehydro coenzyme F420-0 + Reduced FMN (R12720, EC 1.3.8.17). Catalysed by dehydro coenzyme F420 reductase / coenzyme F420-0:L-glutamate ligase / coenzyme F420-1:gamma-L-glutamate ligase: fbiB.
  S-(Hydroxymethyl)glutathione => S-Formylglutathione. S-(Hydroxymethyl)glutathione + NAD+ <=> S-Formylglutathione + NADH + H+ (R06983, EC 1.1.1.284). Catalysed by S-(hydroxymethyl)glutathione dehydrogenase / alcohol dehydrogenase: MSAR_10060.

Modules complete in this genome:
  Serine biosynthesis, glycerate-3P => serine (M00020)
